Organism: Streptomyces chartreusis NRRL 3882. Proteins placed by automatic annotation (unreviewed entries).

Member: N-acylneuraminate cytidylyltransferase (EC 2.7.7.43). Genes: neuA (SCNRRL3882_2992, A0A2N9B867)
  an N-acylneuraminate + CTP = a CMP-N-acyl-beta-neuraminate + diphosphate [RHEA:11344]

Pathway: N-acetylneuraminate metabolism (amino-sugar metabolism) in Streptomyces chartreusis NRRL 3882.
